Phytohormone action > auxin > biosynthesis > indole-3-acetamide (IAM) pathway > indole-3-acetamide hydrolase
Gossypium hirsutum, MapMan bin assignment (PLAZA 5.0)

Identifier: 11.2.1.2.1
Parent bin: Phytohormone action > auxin > biosynthesis > indole-3-acetamide (IAM) pathway

Genes assigned to this bin (4):
Gohir.A11G264000 Gohir.A11G264133 Gohir.D11G274100 Gohir.D11G274200
